Organism: Durio zibethinus
Source: MapMan bin assignment (PLAZA 5.0)

Genes assigned to this bin (1):
- Duzib212G0770

MapMan bin: Cell cycle organisation > mitosis and meiosis > meiotic recombination > meiotic crossover > class II interference-insensitive crossover pathway > MUS81-independent pathway > endonuclease (FAN1)
Identifier: 13.3.5.5.2.2.1
Parent bin: Cell cycle organisation > mitosis and meiosis > meiotic recombination > meiotic crossover > class II interference-insensitive crossover pathway > MUS81-independent pathway
